Protein translocation > nucleus > nucleocytoplasmic transport > nuclear pore complex (NPC) > inner ring
Miscanthus sinensis, MapMan bin assignment (PLAZA 5.0)

Identifier: 23.5.1.1.2
Parent bin: Protein translocation > nucleus > nucleocytoplasmic transport > nuclear pore complex (NPC)
Child terms with annotated genes: Protein translocation > nucleus > nucleocytoplasmic transport > nuclear pore complex (NPC) > inner ring > scaffold nucleoporin (NUP205) (2); Protein translocation > nucleus > nucleocytoplasmic transport > nuclear pore complex (NPC) > inner ring > scaffold nucleoporin (NUP188) (3); Protein translocation > nucleus > nucleocytoplasmic transport > nuclear pore complex (NPC) > inner ring > scaffold nucleoporin (NUP155) (2); Protein translocation > nucleus > nucleocytoplasmic transport > nuclear pore complex (NPC) > inner ring > scaffold nucleoporin (CPR5) (4)

Protein translocation > nucleus > nucleocytoplasmic transport > nuclear pore complex (NPC) > inner ring > scaffold nucleoporin (NUP205) (2):
- Misin08G090100
- Misin07G084100

Protein translocation > nucleus > nucleocytoplasmic transport > nuclear pore complex (NPC) > inner ring > scaffold nucleoporin (NUP188) (3):
Misin01G238800, Misin02G243000, Misin02G243200

Protein translocation > nucleus > nucleocytoplasmic transport > nuclear pore complex (NPC) > inner ring > scaffold nucleoporin (NUP155) (2):
Misin02G436600, Misin01G430600

Protein translocation > nucleus > nucleocytoplasmic transport > nuclear pore complex (NPC) > inner ring > scaffold nucleoporin (CPR5) (4):
Misin05G372200, Misin06G381200, Misin07G514600, Misin08G296100
